Pentose phosphate pathway in unclassified Lachnospiraceae (metagenomic species pangenome msp_1501)
Subsystem of Gut microbiome atlas model msp_1501, a genome-scale metabolic model of unclassified Lachnospiraceae (metagenomic species pangenome msp_1501). It holds 11 reactions.
The model file names no subsystems; reactions are grouped by the subsystem or pathway that their identifiers have in BiGG, VMH, KEGG or MetaCyc, so a group may be only a fragment of its pathway.

reaction | equation | compartment | EC | gene rule | PMID
rxn00772: ATP:D-ribose 5-phosphotransferase | ATP + D-Ribose → ADP + ribose-5-phosphate | cytosol | 2.7.1.15 | - | -
rxn00770: ATP:D-ribose-5-phosphate pyrophosphotransferase | ATP + ribose-5-phosphate → AMP + PRPP | cytosol | 2.7.6.1 | - | -
rxn00777: D-Ribose-5-phosphate ketol-isomerase | ribose-5-phosphate ⇌ D-Ribulose5-phosphate | cytosol | 5.3.1.6 | - | -
rxn01115: 6-Phospho-D-gluconate:NADP+ 2-oxidoreductase (decarboxylating) | NADP + 6-Phospho-D-gluconate ⇌ NADPH + CO2 + D-Ribulose5-phosphate | cytosol | 1.1.1.44 | - | -
rxn01116: D-Ribulose-5-phosphate 3-epimerase | D-Ribulose5-phosphate ⇌ D-Xylulose5-phosphate | cytosol | 5.1.3.1 | - | -
rxn00778: D-Ribose 1,5-phosphomutase | Ribose 1-phosphate ⇌ ribose-5-phosphate | cytosol | 5.4.2.2, 5.4.2.7 | - | -
rxn01123: ATP:2-dehydro-3-deoxy-D-gluconate 6-phosphotransferase | ATP + 2-keto-3-deoxygluconate → ADP + 2-Keto-3-deoxy-6-phosphogluconate | cytosol | 2.7.1.45 | - | -
rxn03884: 2-dehydro-3-deoxy-D-gluconate-6-phosphate | 2-Keto-3-deoxy-6-phosphogluconate ⇌ Pyruvate + Glyceraldehyde3-phosphate | cytosol | 4.1.2.14 | - | -
rxn00784: 2-Deoxy-D-ribose-5-phosphate acetaldehyde-lyase | deoxyribose-5-phosphate ⇌ Acetaldehyde + Glyceraldehyde3-phosphate | cytosol | 4.1.2.4 | - | -
rxn01200: Sedoheptulose-7-phosphate:D-glyceraldehyde-3-phosphate | Glyceraldehyde3-phosphate + Sedoheptulose7-phosphate → ribose-5-phosphate + D-Xylulose5-phosphate | cytosol | 2.2.1.1 | - | -
rxn01986: 2-Deoxy-D-ribose 1-phosphate 1,5-phosphomutase | deoxyribose-1-phosphate ⇌ deoxyribose-5-phosphate | cytosol | 5.4.2.7 | - | -